EMBL GEMs Tetragenococcus solitarius NBRC 100494: Exchange and demand reactions
Organism: Tetragenococcus solitarius NBRC 100494
156 reactions.

Boundary reactions, extracellular space, both ways: (R)-Propane-1,2-diol; D-Glucose; H2O; 1,4-alpha-D-glucan; 2-Dehydro-D-gluconate; H+; 2 Hydroxymethyl phenol; 2-Oxobutanoate; 2-Phosphoglycolate; L-Leucine; 4-Aminobenzoate; L-Alanine; Chloride; L-alanine-D-glutamate-meso-2,6-diaminoheptanedioate-D-alanine; Dextrin; L-Arabinose; L Arabinitol; 4-Aminobutanoate; Acetaldehyde; Choline; Phosphate; Riboflavin; Adenosine; Ammonium; Adenine; Aminoimidazole-riboside; D-Alanyl-D-alanine; L-Cysteine; D-Alanine; L-Glutamine; L-Threonine; L-Arginine; Allantoin; Cys-Gly; Maltose; N-Acetyl-D-glucosamine(anhydrous)N-Acetylmuramic acid; D Arabinose; Fe3+; Arbutin; Ornithine; L-Aspartate; Potassium; L-Proline; Cellobiose; Methanol; Alpha Methyl D glucoside; Beta Methylglucoside; Butyrate (n-C4:0); Benzoate; Calcium; Cellulose (n=6 repeating units); Choline sulfate; Citrate; Magnesium; Mn2+; Co2+; Zinc; Succinate; Formate; CO2; Coenzyme A; L-Carnitine; Cytosine; Cu2+; Cu+; O2; L-Glutamate; Cytidine; Deoxyadenosine; Deoxycytidine; 2-Dehydro-3-deoxy-D-gluconate; D-Lactate; Dimethyl sulfide; Dimethyl sulfoxide; Deoxyribose; Deoxyuridine; Fe2+; D-Fructose; Fructoselysine; Fumarate; Glycerophosphoglycerol; D-Galactose; Galactitol; D-Glucosamine; Reduced glutathione; D-Gluconate; D Gluconate; D-Glyceraldehyde; Glycine betaine; Glycogen; Glycerol; Oxidized glutathione; Hydrogen peroxide; Guanine; Hydrogen sulfide; 3-hydroxycinnamic acid; L-Histidine; Hydroquinone; Hypoxanthine; Isocitrate; Indole 3 acetaldehyde; L-Idonate; L-Isoleucine; Lactose; L-Lactate; Maltoheptaose; D-Mannose; 2(alpha-D-Mannosyl)-D-glycerate; Two linked disacharide pentapeptide murein units (uncrosslinked, middle of chain); Two disacharide linked murein units, pentapeptide crosslinked tetrapeptide (A2pm->D-ala) (middle of chain); Two disacharide linked murein units, pentapeptide corsslinked tripeptide (A2pm->A2pm) (middle of chain); Three linked disacharide pentapeptide murein units (uncrosslinked, middle of chain); Three disacharide linked murein units (pentapeptide crosslinked tetrapeptide (A2pm->D-ala) tetrapeptide corsslinked tetrapeptide (A2pm->D-ala)) (middle of chain); Two disacharide linked murein units, tetrapeptide corsslinked tetrapeptide (A2pm->D-ala) (middle of chain); Three disacharide linked murein units (tetrapeptide crosslinked tetrapeptide (A2pm->D-ala) & tetrapeptide corsslinked tetrapeptide (A2pm->D-ala)) (middle of chain); Two linked disacharide pentapeptide and tetrapeptide murein units (uncrosslinked, middle of chain); Two linked disacharide tetrapeptide murein units (uncrosslinked, middle of chain); Two linked disacharide tetrapeptide and tripeptide murein units (uncrosslinked, middle of chain); Two linked disacharide pentapeptide and tripeptide murein units (uncrosslinked, middle of chain); Melibiose; L-Methionine; L Methionine S oxide; L methionine R oxide; D-Mannitol; Undecaprenyl-diphospho-N-acetylmuramoyl-(N-acetylglucosamine)-L-ala-D-glu-meso-2,6-diaminopimeloyl-D-ala-D-ala; Undecaprenyl diphosphate; NMN; Nitrite; Uridine; Undecaprenyl diphosphate galactose-rhamnose-mannose-abequose-acetyl; Phthiocerol dimycocerosate A (Mtb); (R)-Pantothenate; Putrescine; Pyruvate; Quinate; L-Tryptophan; L-Valine; Raffinose; Ribitol; Spermidine; Urea; D-Ribose; Salicin; D-Sorbitol; Sulfur; Sucrose; Thiamin; Thymidine; Trehalose; Trithionate.
Boundary reactions, extracellular space, both ways: Undecaprenyl phosphate; Uracil; Xanthine; Xylotriose.
Boundary reactions, cytosol, leaves the system: 5'-deoxyribose; (2R,4S)-2-methyl-2,3,3,4-tetrahydroxytetrahydrofuran.